# Photosynthesis > calvin cycle > transketolase

Organism: Lactuca sativa
Source: MapMan bin assignment (PLAZA 5.0)

Genes assigned to this bin (2):
- Lsat_1_v5_gn_3_132321
- Lsat_1_v5_gn_7_9600

Identifier: 1.2.7
Parent bin: Photosynthesis > calvin cycle
